Amino acid metabolism > degradation
Eucalyptus grandis, MapMan bin assignment (PLAZA 5.0)

Identifier: 4.2
Parent bin: Amino acid metabolism
Child terms with annotated genes: Amino acid metabolism > degradation > arginine (6); Amino acid metabolism > degradation > gamma-aminobutyrate (GABA) (4); Amino acid metabolism > degradation > proline (2); Amino acid metabolism > degradation > lysine (5); Amino acid metabolism > degradation > threonine (3); Amino acid metabolism > degradation > cysteine (7); Amino acid metabolism > degradation > branched-chain amino acid (37); Amino acid metabolism > degradation > aromatic amino acid (20); Amino acid metabolism > degradation > methionine (1)

Amino acid metabolism > degradation > arginine (6):
LOC104444835, LOC104444370, LOC104444822, LOC104433651, LOC104428152, LOC104433908

Amino acid metabolism > degradation > gamma-aminobutyrate (GABA) (4):
LOC104425166, LOC104449978, LOC104425897, LOC104451041

Amino acid metabolism > degradation > proline (2):
- LOC104422071 (proline dehydrogenase 1, mitochondrial)
- LOC104419202 (delta-1-pyrroline-5-carboxylate dehydrogenase 12A1, mitochondrial)

Amino acid metabolism > degradation > lysine (5):
- LOC104450978 (aldehyde dehydrogenase family 7 member B4)
- LOC104453982 (uncharacterized LOC104453982)
- Eucgr.I02389
- LOC104419693 (D-2-hydroxyglutarate dehydrogenase, mitochondrial)
- LOC104437949 (alpha-aminoadipic semialdehyde synthase)

Amino acid metabolism > degradation > threonine (3):
LOC104415370, LOC104456072, Eucgr.A01589

Amino acid metabolism > degradation > cysteine (7):
- Eucgr.K00054
- Eucgr.L01848
- LOC104424621 (L-cysteine desulfhydrase)
- LOC104431440 (probable L-cysteine desulfhydrase, chloroplastic)
- LOC104442203 (persulfide dioxygenase ETHE1 homolog, mitochondrial)
- LOC104448630 (persulfide dioxygenase ETHE1 homolog, mitochondrial)
- LOC104451026 (thiosulfate/3-mercaptopyruvate sulfurtransferase 1, mitochondrial)

Amino acid metabolism > degradation > branched-chain amino acid (37):
LOC104437570 Eucgr.D00258 LOC104455782 LOC104447807 LOC104441947 LOC104415165 Eucgr.I02605 Eucgr.I02606 LOC104456110 LOC104444523 LOC104456232 LOC104418416 LOC104455781 LOC104438619 LOC104438622 Eucgr.G01131 LOC104432853 LOC104419810 LOC104444522 LOC104429128 LOC104440683 LOC104448341 Eucgr.H01447 LOC104444446 Eucgr.L02537
LOC104415266 LOC104453195 LOC104449655 LOC104444518 Eucgr.H01417 Eucgr.C02613 LOC104443925 LOC104456964 LOC104433893 LOC104418112 Eucgr.E01732 LOC104422272

Amino acid metabolism > degradation > aromatic amino acid (20):
- Eucgr.E01788
- Eucgr.E01820
- Eucgr.E02456
- Eucgr.E02461
- LOC104425218 (tyrosine decarboxylase 2)
- LOC104425219 (tyrosine decarboxylase 2)
- LOC104428575 (fumarylacetoacetase)
- LOC104440877 (probable aminotransferase TAT2)
- LOC104440906 (probable aminotransferase TAT2)
- LOC104440927 (probable aminotransferase TAT2)
- LOC104441312 (glutathione S-transferase zeta class)
- LOC104442239 (glutathione S-transferase 2)
- LOC104444552 (tyrosine decarboxylase)
- LOC104444870 (tyrosine decarboxylase)
- LOC104448486 (probable aminotransferase TAT2)
- LOC104448501 (homogentisate 1,2-dioxygenase)
- LOC104448502 (homogentisate 1,2-dioxygenase)
- LOC104449489 (aromatic aminotransferase ISS1)
- LOC104456668 (tryptophan decarboxylase TDC2)
- LOC104456865 (nicotianamine aminotransferase 1)

Amino acid metabolism > degradation > methionine (1):
LOC104441613
